Urea degradation in Embleya hyalina

Class: Nitrogen metabolism. Proteins placed by automatic annotation (unreviewed entries).

Sub-pathway: CO(2) and NH(3) from urea (urease route)
Step 1 of 1: urease (EC 3.5.1.5). Genes: ureC (EHYA_05136, A0A401YS64), ureAB_1 (EHYA_05577, A0A401YTD8), ureC2_1 (EHYA_05578, A0A401YTF6), ureAB_2 (EHYA_08075, A0A401Z0C2), ureC2_2 (EHYA_08074, A0A401Z0H2)
  urea + 2 H2O + H(+) = hydrogencarbonate + 2 NH4(+) [RHEA:20557]
